Inositol phosphate metabolism

Organism: Plasmodium falciparum
Source: Reactome R-PFA-1483249; GO: inositol phosphate metabolic process (GO:0043647)

Inferred computationally, by protein orthology, from the curated human pathway; names of forms and residue numbers follow that pathway's proteins.

Parent pathway: Metabolism
Child pathways:
- Synthesis of pyrophosphates in the cytosol
- Synthesis of IP3 and IP4 in the cytosol
- Synthesis of IPs in the nucleus
- Synthesis of IP2, IP, and Ins in the cytosol

PMID: 20414202, 20359876, 17943301, 11331907, 16781889

Participating genes (sub-pathways included) (6): INO1, PF3D7_0514800, PF3D7_0705500, PF3D7_1013500, PF3D7_1316100, PF3D7_1430300